Glyoxylate and dicarboxylate metabolism in Erwinia mallotivora

Class: Carbohydrate metabolism. Proteins placed by automatic annotation (unreviewed entries).

Member: 2-dehydro-3-deoxy-phosphogluconate aldolase (EC 4.1.2.14). Genes: BG55_07250 (A0A014MDM1)
  2-dehydro-3-deoxy-6-phospho-D-gluconate = D-glyceraldehyde 3-phosphate + pyruvate [RHEA:17089]
